Mitochondrial fatty acid beta-oxidation in Xenopus laevis

Class: Lipid metabolism. Proteins placed by automatic annotation (unreviewed entries).

Member: medium-chain acyl-CoA dehydrogenase (EC 1.3.8.7). Genes: acadm.S (Q66J53)
  hexanoyl-CoA + oxidized [electron-transfer flavoprotein] + H(+) = (2E)-hexenoyl-CoA + reduced [electron-transfer flavoprotein] [RHEA:43464]
  oxidized [electron-transfer flavoprotein] + hexadecanoyl-CoA + H(+) = (2E)-hexadecenoyl-CoA + reduced [electron-transfer flavoprotein] [RHEA:43448]
  tetradecanoyl-CoA + oxidized [electron-transfer flavoprotein] + H(+) = (2E)-tetradecenoyl-CoA + reduced [electron-transfer flavoprotein] [RHEA:47316]
  dodecanoyl-CoA + oxidized [electron-transfer flavoprotein] + H(+) = (2E)-dodecenoyl-CoA + reduced [electron-transfer flavoprotein] [RHEA:47296]
  a medium-chain 2,3-saturated fatty acyl-CoA + oxidized [electron-transfer flavoprotein] + H(+) = a medium-chain (2E)-enoyl-CoA + reduced [electron-transfer flavoprotein] [RHEA:14477]
  pentanoyl-CoA + oxidized [electron-transfer flavoprotein] + H(+) = (2E)-pentenoyl-CoA + reduced [electron-transfer flavoprotein] [RHEA:43456]
  decanoyl-CoA + oxidized [electron-transfer flavoprotein] + H(+) = (2E)-decenoyl-CoA + reduced [electron-transfer flavoprotein] [RHEA:48176]
  octanoyl-CoA + oxidized [electron-transfer flavoprotein] + H(+) = (2E)-octenoyl-CoA + reduced [electron-transfer flavoprotein] [RHEA:48180]
Member: medium-chain acyl-CoA dehydrogenase (EC 1.3.8.7). Genes: acadm.L (Q6DEB8)
  hexanoyl-CoA + oxidized [electron-transfer flavoprotein] + H(+) = (2E)-hexenoyl-CoA + reduced [electron-transfer flavoprotein] [RHEA:43464]
  tetradecanoyl-CoA + oxidized [electron-transfer flavoprotein] + H(+) = (2E)-tetradecenoyl-CoA + reduced [electron-transfer flavoprotein] [RHEA:47316]
  oxidized [electron-transfer flavoprotein] + hexadecanoyl-CoA + H(+) = (2E)-hexadecenoyl-CoA + reduced [electron-transfer flavoprotein] [RHEA:43448]
  dodecanoyl-CoA + oxidized [electron-transfer flavoprotein] + H(+) = (2E)-dodecenoyl-CoA + reduced [electron-transfer flavoprotein] [RHEA:47296]
  a medium-chain 2,3-saturated fatty acyl-CoA + oxidized [electron-transfer flavoprotein] + H(+) = a medium-chain (2E)-enoyl-CoA + reduced [electron-transfer flavoprotein] [RHEA:14477]
  pentanoyl-CoA + oxidized [electron-transfer flavoprotein] + H(+) = (2E)-pentenoyl-CoA + reduced [electron-transfer flavoprotein] [RHEA:43456]
  decanoyl-CoA + oxidized [electron-transfer flavoprotein] + H(+) = (2E)-decenoyl-CoA + reduced [electron-transfer flavoprotein] [RHEA:48176]
  octanoyl-CoA + oxidized [electron-transfer flavoprotein] + H(+) = (2E)-octenoyl-CoA + reduced [electron-transfer flavoprotein] [RHEA:48180]
Member: long-chain-acyl-CoA dehydrogenase (EC 1.3.8.8). Genes: acadl.L (Q6DDM7)
  hexanoyl-CoA + oxidized [electron-transfer flavoprotein] + H(+) = (2E)-hexenoyl-CoA + reduced [electron-transfer flavoprotein] [RHEA:43464]
  tetradecanoyl-CoA + oxidized [electron-transfer flavoprotein] + H(+) = (2E)-tetradecenoyl-CoA + reduced [electron-transfer flavoprotein] [RHEA:47316]
  oxidized [electron-transfer flavoprotein] + hexadecanoyl-CoA + H(+) = (2E)-hexadecenoyl-CoA + reduced [electron-transfer flavoprotein] [RHEA:43448]
  dodecanoyl-CoA + oxidized [electron-transfer flavoprotein] + H(+) = (2E)-dodecenoyl-CoA + reduced [electron-transfer flavoprotein] [RHEA:47296]
  decanoyl-CoA + oxidized [electron-transfer flavoprotein] + H(+) = (2E)-decenoyl-CoA + reduced [electron-transfer flavoprotein] [RHEA:48176]
  octanoyl-CoA + oxidized [electron-transfer flavoprotein] + H(+) = (2E)-octenoyl-CoA + reduced [electron-transfer flavoprotein] [RHEA:48180]
  octadecanoyl-CoA + oxidized [electron-transfer flavoprotein] + H(+) = (2E)-octadecenoyl-CoA + reduced [electron-transfer flavoprotein] [RHEA:47240]
  a long-chain 2,3-saturated fatty acyl-CoA + oxidized [electron-transfer flavoprotein] + H(+) = a long-chain (2E)-enoyl-CoA + reduced [electron-transfer flavoprotein] [RHEA:17721]
  oxidized [electron-transfer flavoprotein] + (9Z)-octadecenoyl-CoA + H(+) = (2E,9Z)-octadecadienoyl-CoA + reduced [electron-transfer flavoprotein] [RHEA:47300]
  eicosanoyl-CoA + oxidized [electron-transfer flavoprotein] + H(+) = (2E)-eicosenoyl-CoA + reduced [electron-transfer flavoprotein] [RHEA:47236]
  docosanoyl-CoA + oxidized [electron-transfer flavoprotein] + H(+) = (2E)-docosenoyl-CoA + reduced [electron-transfer flavoprotein] [RHEA:47228]
  (5Z)-tetradecenoyl-CoA + oxidized [electron-transfer flavoprotein] + H(+) = (2E,5Z)-tetradecadienoyl-CoA + reduced [electron-transfer flavoprotein] [RHEA:47448]
  tetracosanoyl-CoA + oxidized [electron-transfer flavoprotein] + H(+) = (2E)-tetracosenoyl-CoA + reduced [electron-transfer flavoprotein] [RHEA:47232]
Other members. Genes: acadm.L (A0A8J0PYQ1), acadl.L (A0A8J0PZ37), acadm.S (A0A8J0Q0H6)
